Protein biosynthesis > translation initiation > Pre-Initiation Complex (PIC) module > eIF2 Met-tRNA binding factor activity > eIF2B GDP recycling complex > component eIF2B-beta
Physcomitrium patens, MapMan bin assignment (MapMan store resource 542)

Identifier: 17.3.1.2.4.2
Parent bin: Protein biosynthesis > translation initiation > Pre-Initiation Complex (PIC) module > eIF2 Met-tRNA binding factor activity > eIF2B GDP recycling complex

Genes assigned to this bin (2):
- pp3c10_19890v3.1
- pp3c21_14090v3.1
